Urea degradation in Neisseria chenwenguii

Class: Nitrogen metabolism. Proteins placed by automatic annotation (unreviewed entries).

Sub-pathway: CO(2) and NH(3) from urea (urease route)
Step 1 of 1: urease (EC 3.5.1.5). Genes: ureC (BG910_01125, A0A220RZC0), ureA (BG910_01120, A0A220RZJ7)
  urea + 2 H2O + H(+) = hydrogencarbonate + 2 NH4(+) [RHEA:20557]
